Butanoate metabolism - Xanthomonas vasicola pv. vasculorum
KEGG pathway xva00650
Organism: Xanthomonas vasicola pv. vasculorum (Prokaryotes > Bacteria > other Gammaproteobacteria > Xanthomonas)
Derived from the reference map by orthology, which does not show that the pathway is active here.
Class: Metabolism > Carbohydrate metabolism

GABA (gamma-Aminobutyrate) shunt (module M00027, partly present):
1) L-Glutamate => 4-Aminobutanoate. Reaction R00261. No gene is listed for this step.
2) 4-Aminobutanoate <=> Succinate semialdehyde. 4-Aminobutanoate + 2-Oxoglutarate <=> Succinate semialdehyde + L-Glutamate (R01648, EC 2.6.1.19). Catalysed by 4-aminobutyrate aminotransferase / (S)-3-amino-2-methylpropionate transaminase / 5-aminovalerate transaminase: C7V42_21075.
3) Succinate semialdehyde => Succinate. Succinate semialdehyde + NAD+ + H2O <=> Succinate + NADH + H+ (R00713, EC 1.2.1.16). Catalysed by succinate-semialdehyde dehydrogenase / glutarate-semialdehyde dehydrogenase: C7V42_09930. Alternatively: Succinate semialdehyde + NADP+ + H2O <=> Succinate + NADPH + H+ (R00714, EC 1.2.1.16, 1.2.1.79). Catalysed by succinate-semialdehyde dehydrogenase / glutarate-semialdehyde dehydrogenase: C7V42_09930.

Ketone body biosynthesis, acetyl-CoA => acetoacetate/3-hydroxybutyrate/acetone (module M00088, partly present):
1) Acetyl-CoA <=> Acetoacetyl-CoA. 2 Acetyl-CoA <=> CoA + Acetoacetyl-CoA (R00238, EC 2.3.1.9). Catalysed by acetyl-CoA C-acetyltransferase: C7V42_00885, C7V42_07305.
2) Acetoacetyl-CoA + Acetyl-CoA => (S)-3-Hydroxy-3-methylglutaryl-CoA. Reaction R01978. No gene is listed for this step.
3) (S)-3-Hydroxy-3-methylglutaryl-CoA => Acetoacetate + Acetyl-CoA. (S)-3-Hydroxy-3-methylglutaryl-CoA <=> Acetyl-CoA + Acetoacetate (R01360, EC 4.1.3.4). Catalysed by hydroxymethylglutaryl-CoA lyase: C7V42_12715.
4) Acetoacetate <=> (R)-3-Hydroxybutanoate. (R)-3-Hydroxybutanoate + NAD+ <=> Acetoacetate + NADH + H+ (R01361, EC 1.1.1.30). Catalysed by 3-hydroxybutyrate dehydrogenase: C7V42_11020.
5) From the product of step 3: Acetoacetate => Acetone. Reaction R01366. No gene is listed for this step.

Further reactions:
- Acetoacetate <=> Acetoacetyl-CoA. Succinyl-CoA + Acetoacetate <=> Succinate + Acetoacetyl-CoA (R00410, EC 2.8.3.5). Catalysed by 3-oxoacid CoA-transferase subunit A: C7V42_18350; 3-oxoacid CoA-transferase subunit B: C7V42_18345.
- Succinate <=> Fumarate. Quinone + Succinate <=> Hydroquinone + Fumarate (R02164, EC 1.3.5.1). Catalysed by succinate dehydrogenase flavoprotein subunit: C7V42_11195; succinate dehydrogenase iron-sulfur subunit: C7V42_11205; succinate dehydrogenase cytochrome b subunit: sdhC (C7V42_11185); succinate dehydrogenase membrane anchor subunit: sdhD (C7V42_11190).
- Pyruvate => (S)-2-Acetolactate. (S)-2-Acetolactate + CO2 <=> 2 Pyruvate (R00226, EC 2.2.1.6). Catalysed by acetolactate synthase I/II/III large subunit: C7V42_17790; acetolactate synthase II small subunit: C7V42_17795.
- Crotonoyl-CoA => Butanoyl-CoA. Butanoyl-CoA + NAD+ <=> Crotonoyl-CoA + NADH + H+ (R01171, EC 1.3.1.44). Catalysed by enoyl-[acyl-carrier protein] reductase / trans-2-enoyl-CoA reductase (NAD+): C7V42_00455.
- Crotonoyl-CoA <=> (S)-3-Hydroxybutanoyl-CoA. (S)-3-Hydroxybutanoyl-CoA <=> Crotonoyl-CoA + H2O (R03026, EC 4.2.1.150, 4.2.1.17). Catalysed by short-chain-enoyl-CoA hydratase: C7V42_08570; 3-hydroxyacyl-CoA dehydrogenase / enoyl-CoA hydratase / 3-hydroxybutyryl-CoA epimerase: C7V42_07140.
- (S)-3-Hydroxybutanoyl-CoA <=> Acetoacetyl-CoA. (S)-3-Hydroxybutanoyl-CoA + NAD+ <=> Acetoacetyl-CoA + NADH + H+ (R01975, EC 1.1.1.35). Catalysed by 3-hydroxyacyl-CoA dehydrogenase / enoyl-CoA hydratase / 3-hydroxybutyryl-CoA epimerase: C7V42_07140; 3-hydroxyacyl-CoA dehydrogenase: C7V42_11875.
- (S)-3-Hydroxybutanoyl-CoA <=> (R)-3-Hydroxybutanoyl-CoA (R03276, EC 5.1.2.3). Catalysed by 3-hydroxyacyl-CoA dehydrogenase / enoyl-CoA hydratase / 3-hydroxybutyryl-CoA epimerase: C7V42_07140.
- (R)-3-Hydroxybutanoyl-CoA <=> Acetoacetyl-CoA. (R)-3-Hydroxybutanoyl-CoA + NADP+ <=> Acetoacetyl-CoA + NADPH + H+ (R01977, EC 1.1.1.36). Catalysed by acetoacetyl-CoA reductase: C7V42_10160, C7V42_18030.
- (R)-3-Hydroxybutanoyl-CoA <=> Poly-beta-hydroxybutyrate. n (R)-3-Hydroxybutanoyl-CoA <=> Poly-beta-hydroxybutyrate + n CoA (R04254, EC 2.3.1.304). Catalysed by poly[(R)-3-hydroxyalkanoate] polymerase subunit PhaC: C7V42_11035; poly[(R)-3-hydroxyalkanoate] polymerase subunit PhaE: C7V42_11030.
- Poly-beta-hydroxybutyrate <=> (R)-3-((R)-3-Hydroxybutanoyloxy)butanoate. Poly-beta-hydroxybutyrate + H2O <=> Poly[(R)-3-hydroxybutanoate]x + (R)-3-((R)-3-Hydroxybutanoyloxy)butanoate (R05118, EC 3.1.1.75). Catalysed by poly(3-hydroxybutyrate) depolymerase: C7V42_07605.
- 2-Hydroxyglutarate <=> 2-Hydroxyglutaryl-CoA. Acetyl-CoA + 2-Hydroxyglutarate <=> Acetate + 2-Hydroxyglutaryl-CoA (R04000, EC 2.8.3.12). Catalysed by glutaconate CoA-transferase, subunit A: C7V42_01800; glutaconate CoA-transferase, subunit B: C7V42_01805.
